Threonine and Lysine Metabolism in Desulfurispora thermophila DSM 16022
Subsystem of EMBL GEMs Desulfurispora thermophila DSM 16022, a genome-scale metabolic model of Desulfurispora thermophila DSM 16022. It holds 11 reactions and 12 genes.
The model file names no subsystems; reactions are grouped by the subsystem or pathway that their identifiers have in BiGG, VMH, KEGG or MetaCyc, so a group may be only a fragment of its pathway.

1. Aspartate kinase, EC 2.7.2.4
   L-Aspartate + ATP <-> 4-Phospho-L-aspartate + ADP  (cytosol)
   Genes: WP_018085720.1 or WP_018086700.1

2. Aspartate-semialdehyde dehydrogenase, EC 1.2.1.11
   L-Aspartate 4-semialdehyde + NADP+ + Phosphate <-> 4-Phospho-L-aspartate + H+ + NADPH  (cytosol)
   Genes: WP_018085719.1

3. L-allo-threonine dehydrogenase, EC 1.1.1.381
   L-Allo-threonine + NADP+ <-> L-2-Amino-3-oxobutanoate + H+ + NADPH  (cytosol)

4. Diaminopimelate epimerase, EC 5.1.1.7
   LL-2,6-Diaminoheptanedioate <-> Meso-2,6-Diaminoheptanedioate  (cytosol)
   Genes: WP_018084925.1

5. Diaminopimelate decarboxylase, EC 4.1.1.20
   Meso-2,6-Diaminoheptanedioate + H+ -> CO2 + L-Lysine  (cytosol)
   Genes: WP_018085144.1

6. Homoserine dehydrogenase (NADPH), EC 1.1.1.3
   L-Homoserine + NADP+ <-> L-Aspartate 4-semialdehyde + H+ + NADPH  (cytosol)
   Genes: WP_018086698.1

7. Dihydrodipicolinate synthase
   L-Aspartate 4-semialdehyde + Pyruvate -> 2,3-Dihydrodipicolinate + H+ + 2 H2O  (cytosol)
   Genes: WP_018085721.1

8. Dihydrodipicolinate reductase (NADPH), EC 1.3.1.26
   2,3-Dihydrodipicolinate + H+ + NADPH -> NADP+ + 2,3,4,5-Tetrahydrodipicolinate  (cytosol)
   Genes: WP_018085716.1

9. Homoserine kinase, EC 2.7.1.39
   ATP + L-Homoserine -> ADP + H+ + O-Phospho-L-homoserine  (cytosol)
   Genes: WP_018086699.1

10. Threonine synthase, EC 4.2.3.1
   H2O + O-Phospho-L-homoserine -> Phosphate + L-Threonine  (cytosol)
   Genes: WP_018085506.1

11. Succinyldiaminopimelate transaminase, EC 2.6.1.17
   2-Oxoglutarate + N-Succinyl-LL-2,6-diaminoheptanedioate <-> L-Glutamate + N-Succinyl-2-L-amino-6-oxoheptanedioate  (cytosol)
   Genes: WP_018084926.1 or WP_018086436.1

Genes: WP_018085719.1, WP_018085720.1, WP_018086700.1, WP_018085144.1, WP_018084925.1, WP_018085716.1, WP_018085721.1, WP_018086698.1, WP_018086699.1, WP_018084926.1, WP_018086436.1, WP_018085506.1